Flavobacterium_frigidarium_S26_bc22_testmultiplegenomes (TheMEMOLab/SalmonMicrobialGenomeAtlas_SMGA): Urea cycle
Organism: Flavobacterium frigidarium
6 reactions and 11 genes.

1. N-acetylglutamate synthase (ACGS), EC 2.3.1.1
   Acetyl-CoA + L-glutamate => N-acetyl-L-glutamate(2-) + Coenzyme A + proton  (cytosol)
   Genes: Flavobacterium_frigidarium_S26_bc22__testmultiplegenomes.RAST.CDS.2785 or Flavobacterium_frigidarium_S26_bc22__testmultiplegenomes.RAST.CDS.382 or Flavobacterium_frigidarium_S26_bc22__testmultiplegenomes.RAST.CDS.364 or Flavobacterium_frigidarium_S26_bc22__testmultiplegenomes.RAST.CDS.789 or Flavobacterium_frigidarium_S26_bc22__testmultiplegenomes.RAST.CDS.25 or Flavobacterium_frigidarium_S26_bc22__testmultiplegenomes.RAST.CDS.3275 or Flavobacterium_frigidarium_S26_bc22__testmultiplegenomes.RAST.CDS.519

2. Acetylornithine deacetylase, reversible (ACODAr)
   N(2)-acetyl-L-ornithine + Water <=> Acetate + Ornithine  (cytosol)
   Genes: Flavobacterium_frigidarium_S26_bc22__testmultiplegenomes.RAST.CDS.1358

3. N-acetyl-g-glutamyl-phosphate reductase (AGPR), EC 1.2.1.38
   2-acetamido-5-oxopentanoate + Nicotinamide adenine dinucleotide phosphate + hydrogenphosphate <=> N-acetyl-L-gamma-glutamyl phosphate(3-) + proton + Nicotinamide adenine dinucleotide phosphate - reduced  (cytosol)
   Genes: Flavobacterium_frigidarium_S26_bc22__testmultiplegenomes.RAST.CDS.3179

4. Arginase (ARGN), EC 3.5.3.1
   L-arginine + Water => Ornithine + Urea  (cytosol)
   Genes: Flavobacterium_frigidarium_S26_bc22__testmultiplegenomes.RAST.CDS.673

5. L-Glutamate 5-Semialdehyde Dehydratase (Spontaneous) (G5SADs)
   L-Glutamate 5-semialdehyde => 1-Pyrroline-5-carboxylate + Water + proton  (cytosol)

6. Spermidine Synthase (SPMS), EC 2.5.1.16
   S-Adenosylmethioninamine + Putrescine => 5-Methylthioadenosine + proton + Spermidine  (cytosol)
   Genes: Flavobacterium_frigidarium_S26_bc22__testmultiplegenomes.RAST.CDS.3303

Genes: Flavobacterium_frigidarium_S26_bc22__testmultiplegenomes.RAST.CDS.2785, Flavobacterium_frigidarium_S26_bc22__testmultiplegenomes.RAST.CDS.382, Flavobacterium_frigidarium_S26_bc22__testmultiplegenomes.RAST.CDS.364, Flavobacterium_frigidarium_S26_bc22__testmultiplegenomes.RAST.CDS.789, Flavobacterium_frigidarium_S26_bc22__testmultiplegenomes.RAST.CDS.25, Flavobacterium_frigidarium_S26_bc22__testmultiplegenomes.RAST.CDS.3275, Flavobacterium_frigidarium_S26_bc22__testmultiplegenomes.RAST.CDS.519, Flavobacterium_frigidarium_S26_bc22__testmultiplegenomes.RAST.CDS.1358, Flavobacterium_frigidarium_S26_bc22__testmultiplegenomes.RAST.CDS.3179, Flavobacterium_frigidarium_S26_bc22__testmultiplegenomes.RAST.CDS.673, Flavobacterium_frigidarium_S26_bc22__testmultiplegenomes.RAST.CDS.3303